Organism: Amycolatopsis acidiphila. Proteins placed by automatic annotation (unreviewed entries).

Member: phosphoenolpyruvate guanylyltransferase (EC 2.7.7.105). Genes: cofC (FNH06_15650, A0A558ABZ3)
  phosphoenolpyruvate + GTP + H(+) = enolpyruvoyl-2-diphospho-5'-guanosine + diphosphate [RHEA:30519]

Pathway: coenzyme F420 biosynthesis (cofactor biosynthesis) in Amycolatopsis acidiphila.
